Subunit: ORMDL1
Organism: Homo sapiens

Predicted complexes listed under this subunit:
1. SLC22A8, ORMDL1 [hu.MAP3]
2. MFAP3L, OPRL1, AIG1, ORMDL1 [hu.MAP3]